Protein translocation > endoplasmic reticulum > GET post-translational insertion system
Brassica oleracea, MapMan bin assignment (PLAZA 5.0)

Identifier: 23.3.2
Parent bin: Protein translocation > endoplasmic reticulum
Child terms with annotated genes: Protein translocation > endoplasmic reticulum > GET post-translational insertion system > component GET3 (1); Protein translocation > endoplasmic reticulum > GET post-translational insertion system > component GET1 (2); Protein translocation > endoplasmic reticulum > GET post-translational insertion system > GET4-GET5 scaffold subcomplex (3)

Protein translocation > endoplasmic reticulum > GET post-translational insertion system > component GET3 (1):
- BolC8t52905H

Protein translocation > endoplasmic reticulum > GET post-translational insertion system > component GET1 (2):
BolC7t45311H, BolC8t48369H

Protein translocation > endoplasmic reticulum > GET post-translational insertion system > GET4-GET5 scaffold subcomplex (3):
BolC3t18594H, BolC9t53837H, BolSC33t60638H
